# Ptprj
Organism: Mus musculus (translated from human by orthology)
Identifier: E9Q4S7

Regulation collected from pathway and interaction resources:
- Egfr (Epidermal growth factor receptor) acts on Ptprj [HINT, HPRD, Lit-BM-17, PhosphoPoint, SPIKE; PMID 19836242, 9115287, 19167335]
- Met acts on Ptprj [HINT, HPRD, IntAct, PhosphoPoint; PMID 12475979, 12370829, 19167335]
- Pdgfrb (Platelet-derived growth factor receptor beta) acts on Ptprj [HINT, HPRD, IntAct, PhosphoPoint; PMID 10821867, 12062403, 19167335]
- Src (Proto-oncogene tyrosine-protein kinase Src) activates Ptprj [PhosphoSite, REACH, SIGNOR, Sparser, iPTMnet; PMID 24583284, 26556953, 22898603]
- Ctnnb1 (Catenin beta-1) activates Ptprj [HINT, HPRD, IntAct, SPIKE, Wang; PMID 12370829, 19167335]
- Fyn (Tyrosine-protein kinase Fyn) activates Ptprj [PhosphoSite, REACH, SIGNOR, Sparser, iPTMnet; PMID 26556953, 22898603]
- Cdh5 (Cadherin-5) activates Ptprj [REACH, Wang; PMID 24583284]
- Csnk2a1 (Casein kinase II subunit alpha) activates Ptprj [SIGNOR; PMID 24583284]
- Kdr (Vascular endothelial growth factor receptor 2) activates Ptprj [IntAct, Wang; PMID 18936167]
- Marchf9 (E3 ubiquitin-protein ligase MARCHF9) inhibits Ptprj [SIGNOR; PMID 19457934]
- Sdc2 (Syndecan-2) acts on Ptprj [connectomeDB2020; PMID 21813734]
- Thbs1 acts on Ptprj [connectomeDB2020; PMID 22308318]
- Signalling regulators without a cited paper, each activates Ptprj: Ctnna1 [Wang]
- Foxp3 (Forkhead box protein P3) regulates transcription of Ptprj [HTRIdb; PMID 20554955]
- Binding partners, no direction known: Gab1 [HINT, IntAct; PMID 12475979, 19167335]; Ptprj [HINT, IntAct, Lit-BM-17; PMID 15978577, 11526512, 19167335]